Organism: Casuarius casuarius. Proteins placed by automatic annotation (unreviewed entries).

Sub-pathway: L-ascorbate from UDP-alpha-D-glucuronate
Step 4 of 4: L-gulonolactone oxidase (EC 1.1.3.8). Genes: Gulo (CASCAS_R01488, A0A7K8NVU3)
  L-gulono-1,4-lactone + O2 = L-ascorbate + H2O2 + H(+) [RHEA:32363]

Pathway: L-ascorbate biosynthesis via UDP-alpha-D-glucuronate pathway (cofactor biosynthesis) in Casuarius casuarius.
